Synthesis of DNA

Organism: Corchorus olitorius
Source: Plant Reactome R-COL-9675868; GO: DNA replication (GO:0006260)

Inferred computationally, by protein orthology, from the curated rice pathway; names of forms and residue numbers follow that pathway's proteins.

Part of: S phase
Child pathways:
- DNA replication Initiation (followed by: DNA strand Elongation)
- DNA strand Elongation (followed by: Maturation)
- Maturation

Participating genes (sub-pathways included) (17): A0A1R3FVX4, A0A1R3FXV0, A0A1R3FXV5, A0A1R3GPC0, A0A1R3HDG4, A0A1R3HJD4, A0A1R3HM26, A0A1R3HTE9, A0A1R3HYZ7, A0A1R3J6S1, A0A1R3JER1, A0A1R3JI53, A0A1R3JTS8, A0A1R3K4F7, A0A1R3KBI0, A0A1R3KRF6, A0A1R3KVW6